Target: Zfp113
Organism: Mus musculus (translated from human by orthology)
Evidence: text mining, prediction, high-throughput screens or automatic expansion of pathway diagrams; not curated as such by hand
Identifier: Q8C689

Text-mined or predicted regulation:
Transcription factors without a cited paper, each regulates transcription of Zfp113: Bach1 [HOCOMOCO, PAZAR, DoRothEA confidence C]; Cebpa, E2f4, Ets1, Fos, Foxa1, Hnf4a, Tfap2c [PAZAR, DoRothEA confidence D]; Ctcf [ENCODE-proximal, HOCOMOCO, JASPAR, PAZAR, DoRothEA confidence C]; Egr1 [ENCODE-proximal, PAZAR, DoRothEA confidence D]; Esr1, Gabpa, Maff, Mafk, Max, Myc, Rad21, Setdb1 [ENCODE-proximal]; Foxj2 [ReMap, DoRothEA confidence D]; Nr2c2 [HOCOMOCO, ReMap, DoRothEA confidence C]; Sp2 [ENCODE-proximal, ReMap, DoRothEA confidence D]